Organism: Odoribacter laneus YIT 12061
Category: Metabolic
Propagated by homology from PW002038

Summary
Wild-Type E.coli K-12 can not directly use D-arabinose as a sole source of carbon and energy; hence, E.coli uses the enzymes of the fucose degradation pathway to degrade D-arabinose for further utilization. D-arabinose can be metabolized to form dihydroxy-acetone phosphate for entering the central metabolism. Glycolaldehyde can be further catalyzed to form glycolic acid by lactaldehyde dehydrogenase.

Compounds and other labels in the diagram
Adenosine monophosphate; Adenosine triphosphate; D-arabinopyranose; D-Ribulose; D-Ribulose-1-phosphate; Glycerone phosphate; Glycolaldehyde; Glycolic acid; Hydrogen Ion; NAD; NADH; Protein; Water

Pathway: D-Arabinose Degradation I (PW348652)